ZSWIM7
Organism: Homo sapiens

Predicted complexes listed under this subunit:
- SPIDR, ZSWIM7, SWSAP1 [hu.MAP3]
- SPIDR, ZSWIM7, SACK1F [hu.MAP3]
- PLA2G10, SPIDR, ZSWIM7, SWSAP1 [hu.MAP3]
- Shu complex: ZSWIM7, SWSAP1 [Compleat, hu.MAP2]